Pentose phosphate pathway in Sulfuracidifex tepidarius IC-007

Genome GCF_008326385.1 (Crenarchaeota); 1 of 8 orthologous groups present.

- RpiA, Ribose 5-phosphate isomerase A (COG0120; EC 5.3.1.6): F1551_RS07880 (WP_084739554.1, 235 aa)
Not found in this genome: Zwf (COG0364), Pgl (COG0363), Gnd (COG0362), Rpe (COG0036), RpiB (COG0698), TktA (COG0021), TalB (COG0176)
